# ORUFI03G11820 targets (part 2 of 5)

Organism: Oryza rufipogon
Source: PlantRegMap
Method: promoter scan with the factor's binding motif, no further support

Genes with the motif in their promoter, continued:
ORUFI02G19100, ORUFI02G19110, ORUFI02G19130, ORUFI02G19140, ORUFI02G19150, ORUFI02G19210, ORUFI02G19230, ORUFI02G19340, ORUFI02G19350, ORUFI02G19360, ORUFI02G19400, ORUFI02G19420, ORUFI02G19490, ORUFI02G19520, ORUFI02G19530, ORUFI02G19550, ORUFI02G19560, ORUFI02G19600, ORUFI02G19640, ORUFI02G19650, ORUFI02G19660, ORUFI02G19740, ORUFI02G19750, ORUFI02G19760, ORUFI02G19810,
ORUFI02G19820, ORUFI02G19860, ORUFI02G19940, ORUFI02G20000, ORUFI02G20010, ORUFI02G20040, ORUFI02G20080, ORUFI02G20110, ORUFI02G20130, ORUFI02G20320, ORUFI02G20330, ORUFI02G20360, ORUFI02G20420, ORUFI02G20510, ORUFI02G20530, ORUFI02G20540, ORUFI02G20560, ORUFI02G20610, ORUFI02G20670, ORUFI02G20700, ORUFI02G20720, ORUFI02G20750, ORUFI02G20780, ORUFI02G20840, ORUFI02G20850,
ORUFI02G20860, ORUFI02G20910, ORUFI02G20940, ORUFI02G20960, ORUFI02G21000, ORUFI02G21010, ORUFI02G21160, ORUFI02G21230, ORUFI02G21240, ORUFI02G21300, ORUFI02G21310, ORUFI02G21340, ORUFI02G21350, ORUFI02G21390, ORUFI02G21470, ORUFI02G21480, ORUFI02G21490, ORUFI02G21500, ORUFI02G21530, ORUFI02G21540, ORUFI02G21570, ORUFI02G21580, ORUFI02G21610, ORUFI02G21620, ORUFI02G21660,
ORUFI02G21670, ORUFI02G21680, ORUFI02G21690, ORUFI02G21720, ORUFI02G21780, ORUFI02G21810, ORUFI02G21850, ORUFI02G21900, ORUFI02G21910, ORUFI02G21970, ORUFI02G22030, ORUFI02G22110, ORUFI02G22200, ORUFI02G22210, ORUFI02G22240, ORUFI02G22530, ORUFI02G22570, ORUFI02G22580, ORUFI02G22610, ORUFI02G22720, ORUFI02G22840, ORUFI02G22900, ORUFI02G22920, ORUFI02G22960, ORUFI02G22970,
ORUFI02G22980, ORUFI02G23000, ORUFI02G23010, ORUFI02G23100, ORUFI02G23160, ORUFI02G23170, ORUFI02G23220, ORUFI02G23260, ORUFI02G23280, ORUFI02G23400, ORUFI02G23410, ORUFI02G23420, ORUFI02G23530, ORUFI02G23550, ORUFI02G23630, ORUFI02G23680, ORUFI02G23720, ORUFI02G23750, ORUFI02G23760, ORUFI02G23790, ORUFI02G23810, ORUFI02G23820, ORUFI02G23890, ORUFI02G23900, ORUFI02G23920,
ORUFI02G23930, ORUFI02G23940, ORUFI02G23960, ORUFI02G23970, ORUFI02G24000, ORUFI02G24020, ORUFI02G24030, ORUFI02G24050, ORUFI02G24070, ORUFI02G24150, ORUFI02G24210, ORUFI02G24270, ORUFI02G24400, ORUFI02G24420, ORUFI02G24430, ORUFI02G24470, ORUFI02G24510, ORUFI02G24550, ORUFI02G24610, ORUFI02G24660, ORUFI02G24680, ORUFI02G24720, ORUFI02G24770, ORUFI02G24810, ORUFI02G24820,
ORUFI02G24880, ORUFI02G24940, ORUFI02G25050, ORUFI02G25090, ORUFI02G25150, ORUFI02G25160, ORUFI02G25210, ORUFI02G25230, ORUFI02G25240, ORUFI02G25310, ORUFI02G25390, ORUFI02G25490, ORUFI02G25550, ORUFI02G25560, ORUFI02G25570, ORUFI02G25660, ORUFI02G25670, ORUFI02G25720, ORUFI02G25750, ORUFI02G25840, ORUFI02G25880, ORUFI02G25890, ORUFI02G26020, ORUFI02G26050, ORUFI02G26170,
ORUFI02G26210, ORUFI02G26270, ORUFI02G26350, ORUFI02G26360, ORUFI02G26470, ORUFI02G26480, ORUFI02G26490, ORUFI02G26570, ORUFI02G26680, ORUFI02G26700, ORUFI02G26740, ORUFI02G26760, ORUFI02G26770, ORUFI02G26780, ORUFI02G26840, ORUFI02G26850, ORUFI02G26880, ORUFI02G26910, ORUFI02G26940, ORUFI02G26970, ORUFI02G27040, ORUFI02G27090, ORUFI02G27170, ORUFI02G27230, ORUFI02G27270,
ORUFI02G27320, ORUFI02G27330, ORUFI02G27390, ORUFI02G27460, ORUFI02G27470, ORUFI02G27480, ORUFI02G27500, ORUFI02G27510, ORUFI02G27560, ORUFI02G27580, ORUFI02G27590, ORUFI02G27630, ORUFI02G27670, ORUFI02G27850, ORUFI02G27870, ORUFI02G27950, ORUFI02G27970, ORUFI02G28010, ORUFI02G28020, ORUFI02G28040, ORUFI02G28060, ORUFI02G28070, ORUFI02G28100, ORUFI02G28140, ORUFI02G28360,
ORUFI02G28420, ORUFI02G28450, ORUFI02G28520, ORUFI02G28560, ORUFI02G28590, ORUFI02G28620, ORUFI02G28670, ORUFI02G28740, ORUFI02G28760, ORUFI02G28880, ORUFI02G28890, ORUFI02G28920, ORUFI02G28940, ORUFI02G28980, ORUFI02G29000, ORUFI02G29070, ORUFI02G29080, ORUFI02G29210, ORUFI02G29220, ORUFI02G29250, ORUFI02G29360, ORUFI02G29450, ORUFI02G29530, ORUFI02G29680, ORUFI02G29690,
ORUFI02G29790, ORUFI02G29800, ORUFI02G29820, ORUFI02G29980, ORUFI02G30030, ORUFI02G30040, ORUFI02G30200, ORUFI02G30210, ORUFI02G30230, ORUFI02G30280, ORUFI02G30290, ORUFI02G30310, ORUFI02G30410, ORUFI02G30460, ORUFI02G30470, ORUFI02G30480, ORUFI02G30490, ORUFI02G30610, ORUFI02G30630, ORUFI02G30750, ORUFI02G30850, ORUFI02G30890, ORUFI02G30900, ORUFI02G30910, ORUFI02G30940,
ORUFI02G31080, ORUFI02G31140, ORUFI02G31310, ORUFI02G31370, ORUFI02G31490, ORUFI02G31500, ORUFI02G31510, ORUFI02G31540, ORUFI02G31590, ORUFI02G31710, ORUFI02G31780, ORUFI02G31820, ORUFI02G31830, ORUFI02G31840, ORUFI02G31980, ORUFI02G31990, ORUFI02G32030, ORUFI02G32040, ORUFI02G32050, ORUFI02G32080, ORUFI02G32170, ORUFI02G32180, ORUFI02G32200, ORUFI02G32290, ORUFI02G32330,
ORUFI02G32350, ORUFI02G32360, ORUFI02G32380, ORUFI02G32390, ORUFI02G32430, ORUFI02G32440, ORUFI02G32450, ORUFI02G32500, ORUFI02G32530, ORUFI02G32560, ORUFI02G32600, ORUFI02G32630, ORUFI02G32690, ORUFI02G32710, ORUFI02G32740, ORUFI02G32750, ORUFI02G32780, ORUFI02G32790, ORUFI02G32830, ORUFI02G32910, ORUFI02G32930, ORUFI02G32940, ORUFI02G33060, ORUFI02G33190, ORUFI02G33200,
ORUFI02G33210, ORUFI02G33220, ORUFI02G33280, ORUFI02G33360, ORUFI02G33390, ORUFI02G33410, ORUFI02G33420, ORUFI02G33430, ORUFI02G33570, ORUFI02G33600, ORUFI02G33610, ORUFI02G33640, ORUFI02G33750, ORUFI02G33760, ORUFI02G33880, ORUFI02G33920, ORUFI02G33970, ORUFI02G34060, ORUFI02G34070, ORUFI02G34110, ORUFI02G34300, ORUFI02G34310, ORUFI02G34330, ORUFI02G34350, ORUFI02G34420,
ORUFI02G34430, ORUFI02G34440, ORUFI02G34520, ORUFI02G34580, ORUFI02G34590, ORUFI02G34600, ORUFI02G34720, ORUFI02G34740, ORUFI02G34790, ORUFI02G34800, ORUFI02G34840, ORUFI02G34920, ORUFI02G34980, ORUFI02G35010, ORUFI02G35130, ORUFI02G35140, ORUFI02G35230, ORUFI02G35310, ORUFI02G35320, ORUFI02G35340, ORUFI02G35350, ORUFI02G35380, ORUFI02G35390, ORUFI02G35410, ORUFI02G35420,
ORUFI02G35440, ORUFI02G35480, ORUFI02G35490, ORUFI02G35620, ORUFI02G35630, ORUFI02G35650, ORUFI02G35800, ORUFI02G35840, ORUFI02G35890, ORUFI02G36020, ORUFI02G36050, ORUFI02G36060, ORUFI02G36120, ORUFI02G36140, ORUFI02G36220, ORUFI02G36340, ORUFI02G36370, ORUFI02G36390, ORUFI02G36420, ORUFI02G36440, ORUFI02G36460, ORUFI02G36490, ORUFI02G36550, ORUFI02G36560, ORUFI02G36650,
ORUFI02G36670, ORUFI02G36760, ORUFI02G36830, ORUFI02G36870, ORUFI02G36950, ORUFI02G36960, ORUFI02G36980, ORUFI02G37010, ORUFI02G37030, ORUFI02G37120, ORUFI02G37130, ORUFI02G37150, ORUFI02G37160, ORUFI02G37180, ORUFI02G37230, ORUFI02G37240, ORUFI02G37250, ORUFI02G37330, ORUFI02G37340, ORUFI02G37370, ORUFI02G37390, ORUFI02G37400, ORUFI02G37410, ORUFI02G37450, ORUFI02G37490,
ORUFI02G37530, ORUFI02G37550, ORUFI02G37580, ORUFI02G37670, ORUFI02G37700, ORUFI02G37710, ORUFI02G37770, ORUFI02G37820, ORUFI02G37830, ORUFI02G37900, ORUFI02G37910, ORUFI02G37930, ORUFI02G37950, ORUFI02G38000, ORUFI02G38010, ORUFI02G38020, ORUFI02G38050, ORUFI02G38060, ORUFI02G38080, ORUFI02G38120, ORUFI02G38130, ORUFI02G38180, ORUFI02G38220, ORUFI02G38230, ORUFI02G38280,
ORUFI02G38350, ORUFI02G38440, ORUFI02G38500, ORUFI02G38520, ORUFI02G38560, ORUFI02G38570, ORUFI02G38580, ORUFI02G38590, ORUFI02G38610, ORUFI02G38650, ORUFI02G38660, ORUFI02G38680, ORUFI02G38690, ORUFI02G38710, ORUFI02G38720, ORUFI02G38770, ORUFI02G38780, ORUFI02G38790, ORUFI02G38820, ORUFI02G38850, ORUFI02G38910, ORUFI02G39030, ORUFI02G39080, ORUFI02G39090, ORUFI02G39120,
ORUFI02G39130, ORUFI02G39290, ORUFI02G39330, ORUFI02G39380, ORUFI02G39410, ORUFI02G39430, ORUFI02G39480, ORUFI02G39510, ORUFI02G39530, ORUFI02G39540, ORUFI02G39580, ORUFI02G39610, ORUFI02G39620, ORUFI02G39640, ORUFI02G39650, ORUFI02G39670, ORUFI02G39700, ORUFI02G39710, ORUFI02G39750, ORUFI02G39810, ORUFI02G39820, ORUFI02G39830, ORUFI02G39840, ORUFI02G39850, ORUFI02G39910,
ORUFI02G40050, ORUFI02G40080, ORUFI02G40090, ORUFI02G40100, ORUFI02G40160, ORUFI02G40170, ORUFI02G40200, ORUFI02G40210, ORUFI03G00150, ORUFI03G00300, ORUFI03G00370, ORUFI03G00470, ORUFI03G00520, ORUFI03G00580, ORUFI03G00660, ORUFI03G00670, ORUFI03G00750, ORUFI03G00800, ORUFI03G00890, ORUFI03G00920, ORUFI03G00940, ORUFI03G00960, ORUFI03G00970, ORUFI03G01010, ORUFI03G01040,
ORUFI03G01070, ORUFI03G01170, ORUFI03G01200, ORUFI03G01320, ORUFI03G01330, ORUFI03G01350, ORUFI03G01460, ORUFI03G01470, ORUFI03G01480, ORUFI03G01620, ORUFI03G01650, ORUFI03G01680, ORUFI03G01710, ORUFI03G01760, ORUFI03G01800, ORUFI03G01810, ORUFI03G01890, ORUFI03G01900, ORUFI03G01960, ORUFI03G02010, ORUFI03G02050, ORUFI03G02060, ORUFI03G02070, ORUFI03G02080, ORUFI03G02100,
ORUFI03G02210, ORUFI03G02230, ORUFI03G02240, ORUFI03G02260, ORUFI03G02270, ORUFI03G02290, ORUFI03G02400, ORUFI03G02510, ORUFI03G02520, ORUFI03G02570, ORUFI03G02580, ORUFI03G02620, ORUFI03G02640, ORUFI03G02680, ORUFI03G02710, ORUFI03G02800, ORUFI03G02970, ORUFI03G02990, ORUFI03G03110, ORUFI03G03200, ORUFI03G03210, ORUFI03G03270, ORUFI03G03420, ORUFI03G03470, ORUFI03G03490,
ORUFI03G03500, ORUFI03G03530, ORUFI03G03550, ORUFI03G03570, ORUFI03G03600, ORUFI03G03640, ORUFI03G03660, ORUFI03G03680, ORUFI03G03690, ORUFI03G03730, ORUFI03G03770, ORUFI03G03790, ORUFI03G03870, ORUFI03G03930, ORUFI03G03950, ORUFI03G03960, ORUFI03G03970, ORUFI03G04010, ORUFI03G04040, ORUFI03G04070, ORUFI03G04100, ORUFI03G04250, ORUFI03G04260, ORUFI03G04370, ORUFI03G04380,
ORUFI03G04420, ORUFI03G04440, ORUFI03G04450, ORUFI03G04460, ORUFI03G04470, ORUFI03G04480, ORUFI03G04550, ORUFI03G04590, ORUFI03G04600, ORUFI03G04620, ORUFI03G04630, ORUFI03G04670, ORUFI03G04680, ORUFI03G04740, ORUFI03G04800, ORUFI03G04820, ORUFI03G04880, ORUFI03G04940, ORUFI03G04970, ORUFI03G05020, ORUFI03G05080, ORUFI03G05110, ORUFI03G05160, ORUFI03G05240, ORUFI03G05270,
ORUFI03G05300, ORUFI03G05310, ORUFI03G05340, ORUFI03G05350, ORUFI03G05380, ORUFI03G05400, ORUFI03G05490, ORUFI03G05500, ORUFI03G05540, ORUFI03G05590, ORUFI03G05600, ORUFI03G05610, ORUFI03G05620, ORUFI03G05680, ORUFI03G05730, ORUFI03G05770, ORUFI03G05810, ORUFI03G05820, ORUFI03G05830, ORUFI03G05880, ORUFI03G05910, ORUFI03G06050, ORUFI03G06070, ORUFI03G06090, ORUFI03G06110,
ORUFI03G06140, ORUFI03G06170, ORUFI03G06210, ORUFI03G06230, ORUFI03G06240, ORUFI03G06250, ORUFI03G06260, ORUFI03G06380, ORUFI03G06400, ORUFI03G06460, ORUFI03G06520, ORUFI03G06530, ORUFI03G06550, ORUFI03G06560, ORUFI03G06590, ORUFI03G06610, ORUFI03G06660, ORUFI03G06700, ORUFI03G06710, ORUFI03G06750, ORUFI03G06870, ORUFI03G06950, ORUFI03G07020, ORUFI03G07040, ORUFI03G07050,
ORUFI03G07080, ORUFI03G07130, ORUFI03G07200, ORUFI03G07230, ORUFI03G07240, ORUFI03G07250, ORUFI03G07280, ORUFI03G07300, ORUFI03G07310, ORUFI03G07320, ORUFI03G07360, ORUFI03G07370, ORUFI03G07380, ORUFI03G07390, ORUFI03G07420, ORUFI03G07450, ORUFI03G07470, ORUFI03G07480, ORUFI03G07500, ORUFI03G07520, ORUFI03G07530, ORUFI03G07550, ORUFI03G07590, ORUFI03G07630, ORUFI03G07650,
ORUFI03G07660, ORUFI03G07680, ORUFI03G07740, ORUFI03G07770, ORUFI03G07810, ORUFI03G07830, ORUFI03G07840, ORUFI03G07850, ORUFI03G07930, ORUFI03G07950, ORUFI03G07960, ORUFI03G08010, ORUFI03G08030, ORUFI03G08060, ORUFI03G08120, ORUFI03G08130, ORUFI03G08180, ORUFI03G08200, ORUFI03G08230, ORUFI03G08360, ORUFI03G08450, ORUFI03G08460, ORUFI03G08470, ORUFI03G08480, ORUFI03G08490,
ORUFI03G08530, ORUFI03G08590, ORUFI03G08610, ORUFI03G08620, ORUFI03G08630, ORUFI03G08670, ORUFI03G08800, ORUFI03G08900, ORUFI03G09040, ORUFI03G09050, ORUFI03G09070, ORUFI03G09110, ORUFI03G09130, ORUFI03G09150, ORUFI03G09390, ORUFI03G09400, ORUFI03G09440, ORUFI03G09530, ORUFI03G09570, ORUFI03G09630, ORUFI03G09700, ORUFI03G09760, ORUFI03G09920, ORUFI03G09930, ORUFI03G09950,
ORUFI03G09990, ORUFI03G10000, ORUFI03G10010, ORUFI03G10150, ORUFI03G10160, ORUFI03G10190, ORUFI03G10210, ORUFI03G10220, ORUFI03G10230, ORUFI03G10240, ORUFI03G10300, ORUFI03G10380, ORUFI03G10400, ORUFI03G10410, ORUFI03G10420, ORUFI03G10450, ORUFI03G10510, ORUFI03G10650, ORUFI03G10670, ORUFI03G10750, ORUFI03G10760, ORUFI03G10780, ORUFI03G10790, ORUFI03G10890, ORUFI03G10910,
ORUFI03G10930, ORUFI03G11000, ORUFI03G11040, ORUFI03G11050, ORUFI03G11120, ORUFI03G11140, ORUFI03G11150, ORUFI03G11160, ORUFI03G11180, ORUFI03G11200, ORUFI03G11210, ORUFI03G11230, ORUFI03G11240, ORUFI03G11260, ORUFI03G11270, ORUFI03G11330, ORUFI03G11400, ORUFI03G11410, ORUFI03G11420, ORUFI03G11480, ORUFI03G11560, ORUFI03G11580, ORUFI03G11590, ORUFI03G11660, ORUFI03G11670,
ORUFI03G11690, ORUFI03G11720, ORUFI03G11770, ORUFI03G11790, ORUFI03G11900, ORUFI03G11930, ORUFI03G11940, ORUFI03G11960, ORUFI03G11990, ORUFI03G12070, ORUFI03G12090, ORUFI03G12250, ORUFI03G12350, ORUFI03G12430, ORUFI03G12440, ORUFI03G12460, ORUFI03G12470, ORUFI03G12600, ORUFI03G12610, ORUFI03G12660, ORUFI03G12690, ORUFI03G12710, ORUFI03G12740, ORUFI03G12760, ORUFI03G12800,
ORUFI03G12870, ORUFI03G12880, ORUFI03G12890, ORUFI03G12980, ORUFI03G13010, ORUFI03G13030, ORUFI03G13080, ORUFI03G13090, ORUFI03G13150, ORUFI03G13190, ORUFI03G13200, ORUFI03G13220, ORUFI03G13260, ORUFI03G13280, ORUFI03G13330, ORUFI03G13340, ORUFI03G13370, ORUFI03G13420, ORUFI03G13430, ORUFI03G13440, ORUFI03G13480, ORUFI03G13550, ORUFI03G13560, ORUFI03G13640, ORUFI03G13650,
ORUFI03G13700, ORUFI03G13710, ORUFI03G13740, ORUFI03G13750, ORUFI03G13760, ORUFI03G13850, ORUFI03G13930, ORUFI03G13990, ORUFI03G14100, ORUFI03G14140, ORUFI03G14220, ORUFI03G14240, ORUFI03G14250, ORUFI03G14260, ORUFI03G14280, ORUFI03G14290, ORUFI03G14320, ORUFI03G14440, ORUFI03G14450, ORUFI03G14490, ORUFI03G14520, ORUFI03G14530, ORUFI03G14630, ORUFI03G14790, ORUFI03G14800,
ORUFI03G14810, ORUFI03G14820, ORUFI03G14840, ORUFI03G14870, ORUFI03G14950, ORUFI03G14960, ORUFI03G14980, ORUFI03G15040, ORUFI03G15090, ORUFI03G15210, ORUFI03G15220, ORUFI03G15270, ORUFI03G15290, ORUFI03G15320, ORUFI03G15370, ORUFI03G15390, ORUFI03G15420, ORUFI03G15460, ORUFI03G15520, ORUFI03G15560, ORUFI03G15620, ORUFI03G15680, ORUFI03G15760, ORUFI03G15810, ORUFI03G15860,
ORUFI03G15910, ORUFI03G15960, ORUFI03G16000, ORUFI03G16070, ORUFI03G16100, ORUFI03G16120, ORUFI03G16180, ORUFI03G16240, ORUFI03G16360, ORUFI03G16370, ORUFI03G16410, ORUFI03G16450, ORUFI03G16470, ORUFI03G16480, ORUFI03G16490, ORUFI03G16520, ORUFI03G16650, ORUFI03G16750, ORUFI03G16800, ORUFI03G16830, ORUFI03G16840, ORUFI03G16950, ORUFI03G16990, ORUFI03G17000, ORUFI03G17090,
ORUFI03G17100, ORUFI03G17120, ORUFI03G17150, ORUFI03G17160, ORUFI03G17170, ORUFI03G17280, ORUFI03G17350, ORUFI03G17390, ORUFI03G17440, ORUFI03G17510, ORUFI03G17540, ORUFI03G17560, ORUFI03G17570, ORUFI03G17620, ORUFI03G17660, ORUFI03G17680, ORUFI03G17690, ORUFI03G17700, ORUFI03G17730, ORUFI03G17750, ORUFI03G17820, ORUFI03G17830, ORUFI03G17890, ORUFI03G17910, ORUFI03G17930,
ORUFI03G17960, ORUFI03G17970, ORUFI03G17980, ORUFI03G17990, ORUFI03G18020, ORUFI03G18060, ORUFI03G18090, ORUFI03G18100, ORUFI03G18110, ORUFI03G18160, ORUFI03G18190, ORUFI03G18220, ORUFI03G18230, ORUFI03G18260, ORUFI03G18290, ORUFI03G18310, ORUFI03G18380, ORUFI03G18400, ORUFI03G18420, ORUFI03G18450, ORUFI03G18460, ORUFI03G18470, ORUFI03G18480, ORUFI03G18520, ORUFI03G18600,
ORUFI03G18650, ORUFI03G18660, ORUFI03G18680, ORUFI03G18720, ORUFI03G18740, ORUFI03G18770, ORUFI03G18780, ORUFI03G18800, ORUFI03G18810, ORUFI03G18830, ORUFI03G18930, ORUFI03G18940, ORUFI03G18960, ORUFI03G19030, ORUFI03G19040, ORUFI03G19050, ORUFI03G19130, ORUFI03G19180, ORUFI03G19210, ORUFI03G19220, ORUFI03G19230, ORUFI03G19270, ORUFI03G19300, ORUFI03G19310, ORUFI03G19340,
ORUFI03G19460, ORUFI03G19470, ORUFI03G19500, ORUFI03G19560, ORUFI03G19630, ORUFI03G19690, ORUFI03G19790, ORUFI03G19840, ORUFI03G19850, ORUFI03G19900, ORUFI03G19910, ORUFI03G19920, ORUFI03G19940, ORUFI03G19950, ORUFI03G20030, ORUFI03G20100, ORUFI03G20120, ORUFI03G20130, ORUFI03G20290, ORUFI03G20300, ORUFI03G20350, ORUFI03G20440, ORUFI03G20470, ORUFI03G20540, ORUFI03G20550,
ORUFI03G20600, ORUFI03G20660, ORUFI03G20670, ORUFI03G20680, ORUFI03G20710, ORUFI03G20720, ORUFI03G20990, ORUFI03G21010, ORUFI03G21020, ORUFI03G21060, ORUFI03G21070, ORUFI03G21100, ORUFI03G21150, ORUFI03G21190, ORUFI03G21200, ORUFI03G21210, ORUFI03G21220, ORUFI03G21230, ORUFI03G21240, ORUFI03G21280, ORUFI03G21340, ORUFI03G21380, ORUFI03G21400, ORUFI03G21410, ORUFI03G21460,
ORUFI03G21520, ORUFI03G21560, ORUFI03G21580, ORUFI03G21620, ORUFI03G21630, ORUFI03G21640, ORUFI03G21670, ORUFI03G21680, ORUFI03G21690, ORUFI03G21760, ORUFI03G21800, ORUFI03G21820, ORUFI03G21830, ORUFI03G21840, ORUFI03G21960, ORUFI03G22000, ORUFI03G22050, ORUFI03G22080, ORUFI03G22120, ORUFI03G22140, ORUFI03G22230, ORUFI03G22250, ORUFI03G22260, ORUFI03G22340, ORUFI03G22350,
ORUFI03G22360, ORUFI03G22380, ORUFI03G22400, ORUFI03G22460, ORUFI03G22610, ORUFI03G22700, ORUFI03G22710, ORUFI03G22790, ORUFI03G22920, ORUFI03G22930, ORUFI03G22980, ORUFI03G23010, ORUFI03G23090, ORUFI03G23130, ORUFI03G23170, ORUFI03G23300, ORUFI03G23310, ORUFI03G23420, ORUFI03G23450, ORUFI03G23510, ORUFI03G23580, ORUFI03G23590, ORUFI03G23750, ORUFI03G23840, ORUFI03G23870,
ORUFI03G23890, ORUFI03G23990, ORUFI03G24000, ORUFI03G24050, ORUFI03G24060, ORUFI03G24120, ORUFI03G24140, ORUFI03G24230, ORUFI03G24240, ORUFI03G24270, ORUFI03G24310, ORUFI03G24430, ORUFI03G24500, ORUFI03G24530, ORUFI03G24550, ORUFI03G24590, ORUFI03G24600, ORUFI03G24610, ORUFI03G24620, ORUFI03G24660, ORUFI03G24700, ORUFI03G24710, ORUFI03G24740, ORUFI03G24770, ORUFI03G24790,
ORUFI03G24990, ORUFI03G25020, ORUFI03G25050, ORUFI03G25060, ORUFI03G25070, ORUFI03G25100, ORUFI03G25110, ORUFI03G25120, ORUFI03G25140, ORUFI03G25170, ORUFI03G25180, ORUFI03G25190, ORUFI03G25210, ORUFI03G25230, ORUFI03G25320, ORUFI03G25550, ORUFI03G25590, ORUFI03G25680, ORUFI03G25710, ORUFI03G25770, ORUFI03G25820, ORUFI03G25870, ORUFI03G25880, ORUFI03G25910, ORUFI03G25920,
ORUFI03G25950, ORUFI03G25980, ORUFI03G25990, ORUFI03G26000, ORUFI03G26050, ORUFI03G26070, ORUFI03G26180, ORUFI03G26230, ORUFI03G26320, ORUFI03G26330, ORUFI03G26460, ORUFI03G26480, ORUFI03G26530, ORUFI03G26540, ORUFI03G26590, ORUFI03G26650, ORUFI03G26740, ORUFI03G26750, ORUFI03G26770, ORUFI03G26850, ORUFI03G26860, ORUFI03G26950, ORUFI03G26970, ORUFI03G26980, ORUFI03G27020,
ORUFI03G27040, ORUFI03G27080, ORUFI03G27120, ORUFI03G27130, ORUFI03G27190, ORUFI03G27210, ORUFI03G27220, ORUFI03G27240, ORUFI03G27320, ORUFI03G27350, ORUFI03G27460, ORUFI03G27490, ORUFI03G27540, ORUFI03G27570, ORUFI03G27600, ORUFI03G27630, ORUFI03G27660, ORUFI03G27670, ORUFI03G27740, ORUFI03G27780, ORUFI03G27790, ORUFI03G27850, ORUFI03G27860, ORUFI03G27880, ORUFI03G27900,
ORUFI03G27930, ORUFI03G27980, ORUFI03G28020, ORUFI03G28140, ORUFI03G28160, ORUFI03G28190, ORUFI03G28230, ORUFI03G28280, ORUFI03G28310, ORUFI03G28430, ORUFI03G28480, ORUFI03G28520, ORUFI03G28530, ORUFI03G28600, ORUFI03G28620, ORUFI03G28630, ORUFI03G28640, ORUFI03G28660, ORUFI03G28680, ORUFI03G28710, ORUFI03G28780, ORUFI03G28830, ORUFI03G28870, ORUFI03G28910, ORUFI03G28920,
ORUFI03G28930, ORUFI03G28950, ORUFI03G29000, ORUFI03G29110, ORUFI03G29120, ORUFI03G29160, ORUFI03G29170, ORUFI03G29180, ORUFI03G29290, ORUFI03G29320, ORUFI03G29400, ORUFI03G29420, ORUFI03G29430, ORUFI03G29450, ORUFI03G29470, ORUFI03G29510, ORUFI03G29550, ORUFI03G29610, ORUFI03G29660, ORUFI03G29720, ORUFI03G29740, ORUFI03G29780, ORUFI03G29810, ORUFI03G29880, ORUFI03G29960,
ORUFI03G30020, ORUFI03G30030, ORUFI03G30050, ORUFI03G30090, ORUFI03G30120, ORUFI03G30130, ORUFI03G30160, ORUFI03G30170, ORUFI03G30220, ORUFI03G30240, ORUFI03G30260, ORUFI03G30290, ORUFI03G30360, ORUFI03G30470, ORUFI03G30500, ORUFI03G30510, ORUFI03G30520, ORUFI03G30600, ORUFI03G30610, ORUFI03G30690, ORUFI03G30910, ORUFI03G30930, ORUFI03G30950, ORUFI03G30970, ORUFI03G31040,
ORUFI03G31050, ORUFI03G31080, ORUFI03G31120, ORUFI03G31150, ORUFI03G31190, ORUFI03G31260, ORUFI03G31280, ORUFI03G31290, ORUFI03G31320, ORUFI03G31400, ORUFI03G31430, ORUFI03G31470, ORUFI03G31510, ORUFI03G31550, ORUFI03G31570, ORUFI03G31620, ORUFI03G31730, ORUFI03G31740, ORUFI03G31760, ORUFI03G31780, ORUFI03G31800, ORUFI03G31830, ORUFI03G31860, ORUFI03G31920, ORUFI03G31950,
ORUFI03G31990, ORUFI03G32010, ORUFI03G32020, ORUFI03G32100, ORUFI03G32240, ORUFI03G32260, ORUFI03G32280, ORUFI03G32330, ORUFI03G32350, ORUFI03G32360, ORUFI03G32480, ORUFI03G32500, ORUFI03G32520, ORUFI03G32570, ORUFI03G32580, ORUFI03G32590, ORUFI03G32610, ORUFI03G32620, ORUFI03G32660, ORUFI03G32740, ORUFI03G32760, ORUFI03G32820, ORUFI03G32880, ORUFI03G33010, ORUFI03G33020,
ORUFI03G33040, ORUFI03G33080, ORUFI03G33090, ORUFI03G33100, ORUFI03G33120, ORUFI03G33150, ORUFI03G33180, ORUFI03G33290, ORUFI03G33320, ORUFI03G33340, ORUFI03G33350, ORUFI03G33380, ORUFI03G33410, ORUFI03G33430, ORUFI03G33460, ORUFI03G33490, ORUFI03G33530, ORUFI03G33640, ORUFI03G33660, ORUFI03G33680, ORUFI03G33700, ORUFI03G33710, ORUFI03G33770, ORUFI03G33850, ORUFI03G33860,
ORUFI03G33880, ORUFI03G33890, ORUFI03G33900, ORUFI03G33940, ORUFI03G34130, ORUFI03G34230, ORUFI03G34280, ORUFI03G34300, ORUFI03G34330, ORUFI03G34390, ORUFI03G34430, ORUFI03G34450, ORUFI03G34460, ORUFI03G34470, ORUFI03G34510, ORUFI03G34570, ORUFI03G34580, ORUFI03G34600, ORUFI03G34670, ORUFI03G34690, ORUFI03G34740, ORUFI03G34750, ORUFI03G34780, ORUFI03G34800, ORUFI03G34820,
ORUFI03G34830, ORUFI03G34840, ORUFI03G34860, ORUFI03G34880, ORUFI03G34900, ORUFI03G34920, ORUFI03G34930, ORUFI03G34940, ORUFI03G34950, ORUFI03G34960, ORUFI03G34970, ORUFI03G34980, ORUFI03G35030, ORUFI03G35040, ORUFI03G35080, ORUFI03G35170, ORUFI03G35180, ORUFI03G35190, ORUFI03G35200, ORUFI03G35210, ORUFI03G35220, ORUFI03G35240, ORUFI03G35250, ORUFI03G35260, ORUFI03G35270,
ORUFI03G35310, ORUFI03G35350, ORUFI03G35360, ORUFI03G35380, ORUFI03G35390, ORUFI03G35410, ORUFI03G35440, ORUFI03G35450, ORUFI03G35500, ORUFI03G35590, ORUFI03G35600, ORUFI03G35620, ORUFI03G35700, ORUFI03G35740, ORUFI03G35760, ORUFI03G35770, ORUFI03G35800, ORUFI03G35920, ORUFI03G35930, ORUFI03G35940, ORUFI03G35990, ORUFI03G36030, ORUFI03G36080, ORUFI03G36130, ORUFI03G36140,
ORUFI03G36150, ORUFI03G36180, ORUFI03G36220, ORUFI03G36240, ORUFI03G36260, ORUFI03G36280, ORUFI03G36330, ORUFI03G36410, ORUFI03G36460, ORUFI03G36720, ORUFI03G36730, ORUFI03G36810, ORUFI03G36840, ORUFI03G36910, ORUFI03G36950, ORUFI03G37000, ORUFI03G37010, ORUFI03G37020, ORUFI03G37210, ORUFI03G37220, ORUFI03G37250, ORUFI03G37270, ORUFI03G37320, ORUFI03G37340, ORUFI03G37390,
ORUFI03G37410, ORUFI03G37420, ORUFI03G37510, ORUFI03G37520, ORUFI03G37540, ORUFI03G37560, ORUFI03G37580, ORUFI03G37610, ORUFI03G37620, ORUFI03G37690, ORUFI03G37720, ORUFI03G37770, ORUFI03G37850, ORUFI03G37860, ORUFI03G37900, ORUFI03G37910, ORUFI03G37920, ORUFI03G37930, ORUFI03G37950, ORUFI03G37960, ORUFI03G37970, ORUFI03G38000, ORUFI03G38010, ORUFI03G38020, ORUFI03G38070,
ORUFI03G38130, ORUFI03G38160, ORUFI03G38170, ORUFI03G38180, ORUFI03G38200, ORUFI03G38320, ORUFI03G38340, ORUFI03G38370, ORUFI03G38410, ORUFI03G38420, ORUFI03G38450, ORUFI03G38460, ORUFI03G38470, ORUFI03G38500, ORUFI03G38510, ORUFI03G38530, ORUFI03G38550, ORUFI03G38590, ORUFI03G38650, ORUFI03G38710, ORUFI03G38770, ORUFI03G38780, ORUFI03G38830, ORUFI03G38840, ORUFI03G38860,
ORUFI03G38910, ORUFI03G38930, ORUFI03G38940, ORUFI03G38960, ORUFI03G39000, ORUFI03G39050, ORUFI03G39080, ORUFI03G39270, ORUFI03G39290, ORUFI03G39300, ORUFI03G39350, ORUFI03G39360, ORUFI03G39380, ORUFI03G39440, ORUFI03G39460, ORUFI03G39490, ORUFI03G39520, ORUFI03G39530, ORUFI03G39550, ORUFI03G39620, ORUFI03G39640, ORUFI03G39650, ORUFI03G39660, ORUFI03G39690, ORUFI03G39740,
ORUFI03G39840, ORUFI03G39860, ORUFI03G39870, ORUFI03G39900, ORUFI03G39940, ORUFI03G39950, ORUFI03G39960, ORUFI03G39980, ORUFI03G40000, ORUFI03G40090, ORUFI03G40100, ORUFI03G40130, ORUFI03G40140, ORUFI03G40160, ORUFI03G40200, ORUFI03G40270, ORUFI03G40350, ORUFI03G40390, ORUFI03G40460, ORUFI03G40480, ORUFI03G40490, ORUFI03G40540, ORUFI03G40560, ORUFI03G40600, ORUFI03G40620,
ORUFI03G40630, ORUFI03G40700, ORUFI03G40740, ORUFI03G40760, ORUFI03G40770, ORUFI03G40800, ORUFI03G40870, ORUFI03G40920, ORUFI03G40930, ORUFI03G40940, ORUFI03G40980, ORUFI03G40990, ORUFI03G41040, ORUFI03G41050, ORUFI03G41060, ORUFI03G41070, ORUFI03G41110, ORUFI03G41130, ORUFI03G41150, ORUFI03G41200, ORUFI03G41240, ORUFI03G41320, ORUFI03G41350, ORUFI03G41370, ORUFI03G41380,
ORUFI03G41420, ORUFI03G41430, ORUFI03G41440, ORUFI03G41470, ORUFI03G41500, ORUFI03G41510, ORUFI03G41570, ORUFI03G41580, ORUFI03G41640, ORUFI03G41710, ORUFI03G41750, ORUFI03G41800, ORUFI03G41900, ORUFI03G41920, ORUFI03G41930, ORUFI03G41990, ORUFI03G42000, ORUFI03G42030, ORUFI03G42040, ORUFI03G42130, ORUFI03G42150, ORUFI03G42180, ORUFI03G42220, ORUFI03G42240, ORUFI03G42300,
ORUFI03G42420, ORUFI03G42430, ORUFI03G42440, ORUFI03G42500, ORUFI03G42580, ORUFI03G42600, ORUFI03G42730, ORUFI03G42750, ORUFI03G42840, ORUFI03G42900, ORUFI03G42910, ORUFI03G42920, ORUFI03G42930, ORUFI03G42940, ORUFI03G42950, ORUFI03G42960, ORUFI03G43000, ORUFI03G43020, ORUFI03G43050, ORUFI03G43060, ORUFI03G43080, ORUFI03G43090, ORUFI03G43100, ORUFI03G43130, ORUFI03G43140,
ORUFI03G43170, ORUFI03G43180, ORUFI03G43190, ORUFI03G43200, ORUFI03G43210, ORUFI03G43230, ORUFI03G43240, ORUFI03G43320, ORUFI03G43340, ORUFI03G43390, ORUFI03G43400, ORUFI03G43410, ORUFI03G43460, ORUFI03G43500, ORUFI03G43510, ORUFI03G43520, ORUFI03G43660, ORUFI04G00050, ORUFI04G00060, ORUFI04G00100, ORUFI04G00110, ORUFI04G00120, ORUFI04G00130, ORUFI04G00140, ORUFI04G00240,
ORUFI04G00280, ORUFI04G00360, ORUFI04G00380, ORUFI04G00500, ORUFI04G00550, ORUFI04G00570, ORUFI04G00590, ORUFI04G00600, ORUFI04G00710, ORUFI04G00760, ORUFI04G00820, ORUFI04G00860, ORUFI04G00870, ORUFI04G00920, ORUFI04G00930, ORUFI04G00940, ORUFI04G00980, ORUFI04G01010, ORUFI04G01020, ORUFI04G01080, ORUFI04G01120, ORUFI04G01220, ORUFI04G01260, ORUFI04G01360, ORUFI04G01410,
ORUFI04G01470, ORUFI04G01490, ORUFI04G01510, ORUFI04G01620, ORUFI04G01640, ORUFI04G01730, ORUFI04G01760, ORUFI04G01770, ORUFI04G01900, ORUFI04G01970, ORUFI04G01980, ORUFI04G02100, ORUFI04G02220, ORUFI04G02230, ORUFI04G02410, ORUFI04G02470, ORUFI04G02560, ORUFI04G02790, ORUFI04G02820, ORUFI04G02960, ORUFI04G02970, ORUFI04G03170, ORUFI04G03200, ORUFI04G03210, ORUFI04G03230,
ORUFI04G03290, ORUFI04G03300, ORUFI04G03310, ORUFI04G03320, ORUFI04G03430, ORUFI04G03610, ORUFI04G03630, ORUFI04G03660, ORUFI04G03720, ORUFI04G03740, ORUFI04G03750, ORUFI04G03790, ORUFI04G03810, ORUFI04G03860, ORUFI04G04020, ORUFI04G04070, ORUFI04G04090, ORUFI04G04170, ORUFI04G04230, ORUFI04G04310, ORUFI04G04330, ORUFI04G04340, ORUFI04G04390, ORUFI04G04440, ORUFI04G04480,
ORUFI04G04550, ORUFI04G04570, ORUFI04G04580, ORUFI04G04600, ORUFI04G04640, ORUFI04G04660, ORUFI04G04810, ORUFI04G04950, ORUFI04G04960, ORUFI04G05010, ORUFI04G05090, ORUFI04G05100, ORUFI04G05110, ORUFI04G05170, ORUFI04G05240, ORUFI04G05250, ORUFI04G05270, ORUFI04G05460, ORUFI04G05490, ORUFI04G05530, ORUFI04G05570, ORUFI04G05630, ORUFI04G05660, ORUFI04G05720, ORUFI04G05740,
ORUFI04G05750, ORUFI04G05760, ORUFI04G05770, ORUFI04G05930, ORUFI04G05950, ORUFI04G05960, ORUFI04G05970, ORUFI04G06150, ORUFI04G06310, ORUFI04G06380, ORUFI04G06620, ORUFI04G06660, ORUFI04G06740, ORUFI04G06780, ORUFI04G06830, ORUFI04G06880, ORUFI04G06890, ORUFI04G06910, ORUFI04G06920, ORUFI04G06970, ORUFI04G06990, ORUFI04G07040, ORUFI04G07060, ORUFI04G07070, ORUFI04G07080,
ORUFI04G07130, ORUFI04G07140, ORUFI04G07160, ORUFI04G07200, ORUFI04G07210, ORUFI04G07220, ORUFI04G07260, ORUFI04G07370, ORUFI04G07390, ORUFI04G07400, ORUFI04G07450, ORUFI04G07480, ORUFI04G07550, ORUFI04G07630, ORUFI04G07690, ORUFI04G07700, ORUFI04G07730, ORUFI04G07880, ORUFI04G07900, ORUFI04G07990, ORUFI04G08010, ORUFI04G08020, ORUFI04G08030, ORUFI04G08070, ORUFI04G08080,
ORUFI04G08110, ORUFI04G08120, ORUFI04G08130, ORUFI04G08140, ORUFI04G08160, ORUFI04G08200, ORUFI04G08290, ORUFI04G08340, ORUFI04G08370, ORUFI04G08410, ORUFI04G08430, ORUFI04G08440, ORUFI04G08500, ORUFI04G08520, ORUFI04G08600, ORUFI04G08640, ORUFI04G08680, ORUFI04G08720, ORUFI04G08740, ORUFI04G08900, ORUFI04G08940, ORUFI04G08980, ORUFI04G08990, ORUFI04G09000, ORUFI04G09080,
ORUFI04G09150, ORUFI04G09230, ORUFI04G09290, ORUFI04G09310, ORUFI04G09320, ORUFI04G09330, ORUFI04G09380, ORUFI04G09390, ORUFI04G09410, ORUFI04G09420, ORUFI04G09450, ORUFI04G09510, ORUFI04G09580, ORUFI04G09590, ORUFI04G09660, ORUFI04G09670, ORUFI04G09690, ORUFI04G09780, ORUFI04G09790, ORUFI04G09830, ORUFI04G09950, ORUFI04G10010, ORUFI04G10040, ORUFI04G10060, ORUFI04G10140,
ORUFI04G10270, ORUFI04G10290, ORUFI04G10480, ORUFI04G10540, ORUFI04G10560, ORUFI04G10570, ORUFI04G10590, ORUFI04G10690, ORUFI04G10720, ORUFI04G10750, ORUFI04G10770, ORUFI04G10780, ORUFI04G10810, ORUFI04G10840, ORUFI04G10850, ORUFI04G10940, ORUFI04G10950, ORUFI04G11020, ORUFI04G11100, ORUFI04G11120, ORUFI04G11140, ORUFI04G11200, ORUFI04G11260, ORUFI04G11320, ORUFI04G11330,
ORUFI04G11350, ORUFI04G11360, ORUFI04G11380, ORUFI04G11440, ORUFI04G11490, ORUFI04G11520, ORUFI04G11540, ORUFI04G11580, ORUFI04G11640, ORUFI04G11680, ORUFI04G11710, ORUFI04G11730, ORUFI04G11740, ORUFI04G11800, ORUFI04G11850, ORUFI04G11960, ORUFI04G11990, ORUFI04G12010, ORUFI04G12030, ORUFI04G12100, ORUFI04G12110, ORUFI04G12150, ORUFI04G12210, ORUFI04G12300, ORUFI04G12310
